Histidine metabolism in Amycolatopsis japonica MG417 CF17
Subsystem of EMBL GEMs Amycolatopsis japonica MG417 CF17, a genome-scale metabolic model of Amycolatopsis japonica MG417 CF17. It holds 17 reactions and 21 genes.
The model file names no subsystems; reactions are grouped by the subsystem or pathway that their identifiers have in BiGG, VMH, KEGG or MetaCyc, so a group may be only a fragment of its pathway.

1. Allantoate amidinohydrolase  reversible, EC 3.5.3.4
   Allantoate + H2O <=> (-)-Ureidoglycolate + Urea  (cytosol)
   Genes: alc

2. Phosphoribosylpyrophosphate synthetase, EC 2.7.6.1
   ATP + Alpha-D-Ribose 5-phosphate <=> AMP + H+ + 5-Phospho-alpha-D-ribose 1-diphosphate  (cytosol)
   Genes: AJAP_RS00385 or AJAP_RS03970

3. ATP phosphoribosyltransferase, EC 2.4.2.17
   ATP + 5-Phospho-alpha-D-ribose 1-diphosphate => Diphosphate + 1-(5-Phosphoribosyl)-ATP  (cytosol)
   Genes: hisG

4. Phosphoribosyl-ATP pyrophosphatase, EC 3.6.1.31
   H2O + 1-(5-Phosphoribosyl)-ATP => H+ + Diphosphate + 1-(5-Phosphoribosyl)-AMP  (cytosol)
   Genes: AJAP_RS19880

5. Phosphoribosyl-AMP cyclohydrolase, EC 3.5.4.19
   H2O + 1-(5-Phosphoribosyl)-AMP => 1-(5-Phosphoribosyl)-5-[(5-phosphoribosylamino)methylideneamino]imidazole-4-carboxamide  (cytosol)
   Genes: hisI

6. 1-(5-phosphoribosyl)-5-[(5-phosphoribosylamino)methylideneamino)imidazole-4-carboxamide isomerase, EC 5.3.1.16
   1-(5-Phosphoribosyl)-5-[(5-phosphoribosylamino)methylideneamino]imidazole-4-carboxamide <=> 5-[(5-phospho-1-deoxyribulos-1-ylamino)methylideneamino]-1-(5-phosphoribosyl)imidazole-4-carboxamide  (cytosol)
   Genes: priA

7. Imidazole-glycerol-3-phosphate synthase, EC 4.1.3.-
   L-Glutamine + 5-[(5-phospho-1-deoxyribulos-1-ylamino)methylideneamino]-1-(5-phosphoribosyl)imidazole-4-carboxamide => 5-Amino-1-(5-Phospho-D-ribosyl)imidazole-4-carboxamide + D-erythro-1-(Imidazol-4-yl)glycerol 3-phosphate + L-Glutamate + H+  (cytosol)
   Genes: hisF

8. Imidazoleglycerol-phosphate dehydratase, EC 4.2.1.19
   D-erythro-1-(Imidazol-4-yl)glycerol 3-phosphate => H2O + 3-(Imidazol-4-yl)-2-oxopropyl phosphate  (cytosol)
   Genes: hisB

9. Histidinol-phosphate transaminase, EC 2.6.1.9
   L-Glutamate + 3-(Imidazol-4-yl)-2-oxopropyl phosphate => 2-Oxoglutarate + L-Histidinol phosphate  (cytosol)
   Genes: AJAP_RS11000 or hisC or cobC

10. Histidinol-phosphatase, EC 3.1.3.15
   H2O + L-Histidinol phosphate => L-Histidinol + Phosphate  (cytosol)
   Genes: AJAP_RS23190 or hisN

11. Histidinol dehydrogenase, EC 1.1.1.23
   H2O + L-Histidinol + 2 NAD+ => 3 H+ + L-Histidine + 2 NADH  (cytosol)
   Genes: hisD

12. Histidase r, EC 4.3.1.3
   L-Histidine => Ammonium + Urocanate  (cytosol)
   Genes: cmdF or hutH or AJAP_RS36915

13. Urocanase, EC 4.2.1.49
   H2O + Urocanate => 4-Imidazolone-5-propanoate  (cytosol)
   Genes: hutU

14. Imidazolonepropionase, EC 3.5.2.7
   H2O + 4-Imidazolone-5-propanoate => H+ + N-Formimidoyl-L-glutamate  (cytosol)
   Genes: hutI

15. Formimidoylglutamase, EC 3.5.3.8
   H+ + H2O + N-Formimidoyl-L-glutamate => L-Glutamate + Formamide  (cytosol)

16. FORGLUIH, EC 3.5.3.13
   2 H+ + H2O + N-Formimidoyl-L-glutamate => Ammonia + N-Formyl-L-glutamate  (cytosol)
   Genes: AJAP_RS32780

17. N-Formyl-L-glutamate amidohydrolase, EC 3.5.1.68
   H2O + N-Formyl-L-glutamate => Formate + L-Glutamate + 2 H+  (cytosol)